A KEGG organism pathway
Organism: Sporosarcina thermotolerans (Prokaryotes > Bacteria > Bacilli > Sporosarcina)
Projected from a reference pathway through KEGG orthologs, so not all of it need apply to this organism.
Only part of this genome's gene assignments is listed here.

[Genes]
  cysE (QNH10_04175): serine O-acetyltransferase [K00640; EC 2.3.1.30]
  QNH10_18230: MraY family glycosyltransferase [K02851; EC 2.7.8.33, 2.7.8.35]

Name of this pathway: Exopolysaccharide biosynthesis - Sporosarcina thermotolerans
KEGG pathway stho00543
Class: Metabolism > Glycan biosynthesis and metabolism
